purine deoxyribonucleosides salvage

Organism: Chlamydomonas reinhardtii
Source: ChlamyCyc 9.0 (computationally predicted pathway/genome database)

Identifier: PWY-7224
Pathway class: Purine Nucleotide Salvage; Metabolic Clusters
Linked pathways: 2'-deoxyadenosine -> salvage; 2'-deoxyguanosine -> salvage
Evidence: computational

Summary:
Supporting evidence for this pathway in Chlamydomonas reinhardtii: Enzyme(s) that catalyzes one or more of the key reactions in this pathway were predicted in Chlamydomonas reinhardtii.

Summary from MetaCyc:

General Background

Deoxyribonucleotides are synthesised de novo at the diphosphate level through reduction of the 2’-hydroxyl group of the corresponding ribonucleotides (see adenosine deoxyribonucleotides de novo biosynthesis II and guanosine deoxyribonucleotides de novo biosynthesis II). This reduction is mediated by the key enzyme ribonucleoside-diphosphate reductase.

The de novo synthesis of ribonucleotides is very expensive, and organisms have adapted to salvage potential precursors from their environment. Since nucleotides can not be imported into the cell due to the negative charge of the phosphate groups, salvage is limited to free bases and nucleosides. 

Salvage is very important for many types of organisms and cells. It has been shown that in quiescent or terminally differentiated mammalian cells, resting in the G0 phase, ribonucleotide reductase is not produced due to a block during transcription and the cells rely on salvage for deoxyribonucleotides for DNA repair [PMID 3044582, 1696835]. Similarly, the salvage pathway is the sole provider of deoxyribonucleotides to be used in DNA repair or mitochondrial DNA replication in G1 cells.

The deoxyribonucleosides enter through the cell membrane by facilitated diffusion via a low affinity, high capacity, non-concentrative nucleoside carrier protein with a wide specificity, possessed by almost all animal cells [PMID 3048401]. The next step in the salvage pathway is the phosphorylation of the nucleosides to monophosphates. Once phosphorylation occurs, the nucleotides are trapped intracellularly due to their negative charge.

About This Pathway

The salvage of purine deoxynucleosides to deoxynucleotides is common, but not universal. For example, the yeast Saccharomyces cerevisiae does not have the enzymes that phosphorylate purine deoxynucleosides to deoxynucleoside monophopsphates, and thus is not able to utilize this salvage pathway.

Mammalian cells contain four principal nucleoside kinase salvage enzymes, namely deoxycytidine kinase (HS08100, EC 2.7.1.74), thymidine kinases 1 and 2 (HS09657 and HS09420, EC 2.7.1.21), and deoxyguanosine kinase (HS03819, EC 2.7.1.113). In addition, adenosine kinase (HS08097, EC 2.7.1.20) should also be considered a deoxyribonucleoside salvage enzyme, because it is can phosphorylate 2'-deoxyadenosine, although with much lower efficiency that the other enzymes [PMID 7494863].

The phosphorylation of purine deoxyribonucleosides in mammalian cells is mediated predominantly by two of these enzymes, the cytosolic deoxycytidine kinase (HS08100) and the mitochondrial deoxyguanosine kinase (HS03819). The mitochondrial deoxyguanosine kinase is responsible for phosphorylation of purine deoxyribonucleosides in the mitochondrial matrix. It phosphorylate 2'-deoxyguanosine and 2'-deoxyinosine with high affinity (Km < 25 μM) and 2'-deoxyadenosine with lower affinity (Km > 60 μM) [PMID 6295492].

Despite of its name, deoxycytidine kinase catalyzes the phosphorylation of not only 2'-deoxycytidine but also 2'-deoxyadenosine and 2'-deoxyguanosine [PMID 3030413, 7494863]. The enzyme can utilize either ATP or UTP as phosphoryl donors, and based on comparison of in vitro kinetic data of cytarabine phosphorylation by both compounds it has been suggested that UTP is the in vivo relevant donor [PMID 2021937, 1406603].

While there do not appear to exist dedicated enzymes that catalyze the phosphorylation of deoxyribonucleoside 5'-monophosphates to the diphosphate form, the enzymes that catalyze the phosphorylation of ribonucleoside monophosphates, namely adenylate kinase (EC 2.7.4.3) and guanylate kinase (EC 2.7.4.8), appear to also catalyze the reaction with the deoxynucleotides in all species studied so far [PMID 11008000].

Once the diphosphate forms are generated, they are phosphorylated to the triphosphate forms by the broad-substrate range nucleoside-diphosphate kinase (EC 2.7.4.6) [PMID 1659321, 12009894].

Reaction steps:
1. 2'-deoxyadenosine + ATP => H+ + dAMP + ADP (EC 2.7.1.74, 2.7.1.76, 2.7.1.145; DEOXYADENOSINE-KINASE-RXN)
   enzyme: 2'-deoxyadenosine kinase, encoded by Cre02.g095350; evidence: computational
2. ATP + dAMP => ADP + dADP (EC 2.7.4.13, 2.7.4.11; DEOXYADENYLATE-KINASE-RXN)
   no enzyme is linked to this step in the database
3. dADP + ATP => dATP + ADP (EC 2.7.4.6; DADPKIN-RXN)
   no enzyme is linked to this step in the database
4. 2'-deoxyguanosine + ATP => H+ + dGMP + ADP (EC 2.7.1.74, 2.7.1.113, 2.7.1.145; DEOXYGUANOSINE-KINASE-RXN)
   enzyme: 2'-deoxyguanosine kinase, encoded by Cre02.g095350; evidence: computational
5. dGMP + ATP <=> dGDP + ADP (EC 2.7.4.13, 2.7.4.12; GMKALT-RXN)
   no enzyme is linked to this step in the database
6. dGDP + ATP => dGTP + ADP (EC 2.7.4.6; DGDPKIN-RXN)
   no enzyme is linked to this step in the database

Genes (8): Cre02.g095350, Cre07.g325734, Cre16.g650550, Cre16.g654300, Cre06.g249900, Cre01.g029750, Cre12.g495550, Cre12.g558700
